TCA cycle in Aquisalimonas 2447

Genome GCF_012044895.1 (Gammaproteobacteria); 14 of 16 orthologous groups present.

- GltA, Citrate synthase (COG0372; EC 2.3.3.16): KU884_RS00470 (WP_167780785.1, 375 aa), KU884_RS01065 (WP_167780884.1, 431 aa)
  oxaloacetate + acetyl-CoA + H2O = citrate + CoA + H(+)
- AcnA, Aconitase A (COG1048; EC 4.2.1.3): KU884_RS00475 (WP_167780786.1, 875 aa), KU884_RS04060 (WP_167781415.1, 912 aa), KU884_RS09545 (WP_167782430.1, 910 aa)
  citrate = D-threo-isocitrate
- Icd, Isocitrate dehydrogenase (COG0538; EC 1.1.1.42): KU884_RS17435 (WP_167783806.1, 586 aa)
  D-threo-isocitrate + NADP(+) = 2-oxoglutarate + CO2 + NADPH
- IcdM, Isocitrate dehydrogenase (COG2838; EC 1.1.1.42): KU884_RS06530 (WP_167781908.1, 744 aa)
  D-threo-isocitrate + NADP(+) = 2-oxoglutarate + CO2 + NADPH
- LeuB, Isocitrate dehydrogenase (COG0473; EC 1.1.1.42): KU884_RS03475 (WP_167781317.1, 391 aa), KU884_RS05405 (WP_167781657.1, 359 aa)
  D-threo-isocitrate + NADP(+) = 2-oxoglutarate + CO2 + NADPH
- SucA, 2-oxoglutarate dehydrogenase complex, dehydrogenase (E1) component (COG0567; EC 1.2.4.2): KU884_RS00445 (WP_167780780.1, 943 aa)
  N(6)-[(R)-lipoyl]-L-lysyl-[protein] + 2-oxoglutarate + H(+) = N(6)-[(R)-S(8)-succinyldihydrolipoyl]-L-lysyl-[protein] + CO2
- SucD, Succinyl-CoA synthetase, alpha subunit (COG0074; EC 6.2.1.5): KU884_RS15725 (WP_167783508.1, 290 aa)
  succinate + ATP + CoA = succinyl-CoA + ADP + phosphate
- SucC, Succinyl-CoA synthetase, beta subunit (COG0045; EC 6.2.1.5): KU884_RS15730 (WP_167783509.1, 391 aa)
  succinate + ATP + CoA = succinyl-CoA + ADP + phosphate
- SdhA, Succinate dehydrogenase, flavoprotein subunit (COG1053; EC 1.3.5.1): KU884_RS09700 (WP_167782459.1, 596 aa)
  a quinone + succinate = fumarate + a quinol
- SdhB/FrdB, Succinate dehydrogenase, Fe-S protein subunit (COG0479; EC 1.3.5.1): KU884_RS09705 (WP_167782460.1, 259 aa)
  a quinone + succinate = fumarate + a quinol
- TtdA, Fumarate hydratase class I, N-terminal domain (COG1951; EC 4.2.1.2): KU884_RS13165 (WP_167783048.1, 509 aa)
  (S)-malate = fumarate + H2O
- FumA, Fumarate hydratase class I, C-terminal domain (COG1838; EC 4.2.1.2): KU884_RS13165 (WP_167783048.1, 509 aa)
  (S)-malate = fumarate + H2O
- FumC, Fumarase hydratase, class II (COG0114; EC 4.2.1.2): KU884_RS09825 (WP_217351486.1, 462 aa)
  (S)-malate = fumarate + H2O
- Mdh, Malate dehydrogenase (COG0039; EC 1.1.1.37): KU884_RS15005 (WP_167783385.1, 327 aa)
  (S)-malate + NAD(+) = oxaloacetate + NADH + H(+)
Not found in this genome: AcnB (COG1049), AllD (COG2055)
